Serine biosynthesis in Aceticella autotrophica 3443-3Ac

Genome GCF_017357865.1 (Clostridia); 2 of 4 orthologous groups present.

- SerA, Phosphoglycerate dehydrogenase (COG0111; EC 1.1.1.95): ACETAC_RS09435 (WP_284679753.1, 532 aa)
- GlyA, Glycine/serine hydroxymethyltransferase (COG0112; EC 2.1.2.1): ACETAC_RS09200 (WP_284679707.1, 410 aa)
Not found in this genome: SerC (COG1932), SerB (COG0560)
